One subsystem of EMBL GEMs Mastigocladus laminosus UU774, a genome-scale metabolic model of Mastigocladus laminosus UU774: 36 reactions and 30 genes.
The model file names no subsystems; reactions are grouped by the subsystem or pathway that their identifiers have in BiGG, VMH, KEGG or MetaCyc, so a group may be only a fragment of its pathway.

- N2-Acetyl-L-ornithine + H2O -> Acetate + Ornithine in the cytosol. Acetylornithine deacetylase (EC 3.5.1.16), encoded by WP_044452430.1.
- Carbamoyl phosphate + Ornithine <-> L-Citrulline + H+ + Phosphate in the cytosol. Ornithine carbamoyltransferase (EC 2.1.3.3), encoded by WP_017312487.1.
- L-Aspartate + ATP + L-Citrulline -> AMP + N(omega)-(L-Arginino)succinate + H+ + Diphosphate in the cytosol. Argininosuccinate synthase (EC 6.3.4.5), no gene assigned.
- N(omega)-(L-Arginino)succinate <-> L-Arginine + Fumarate in the cytosol. Argininosuccinate lyase (EC 4.3.2.1), encoded by WP_072047112.1.
- L-Arginine + H+ -> Agmatine + CO2 in the cytosol. Arginine decarboxylase (EC 4.1.1.19), encoded by WP_044448325.1.
- Agmatine + H2O -> Putrescine + Urea in the cytosol. Agmatinase (EC 3.5.3.11), encoded by WP_044448951.1 or WP_044449011.1.
- 2-Oxoglutarate + Putrescine -> 4-Aminobutanal + L-Glutamate in the cytosol. Putrescine Transaminase (EC 2.6.1.82), no gene assigned.
- 4-Aminobutanal + H2O + Nicotinamide adenine dinucleotide -> 4-Aminobutanoate + 2 H+ + Nicotinamide adenine dinucleotide - reduced in the cytosol. Aminobutyraldehyde dehydrogenase (EC 1.2.1.3), encoded by WP_044449982.1.
- 4-Aminobutanoate + 2-Oxoglutarate -> L-Glutamate + Succinic semialdehyde in the cytosol. 4-aminobutyrate transaminase (EC 2.6.1.19), encoded by WP_017310864.1 or WP_017313151.1.
- Acetyl-CoA + L-Glutamate -> N-Acetyl-L-glutamate + Coenzyme A + H+ in the cytosol. N-acetylglutamate synthase (EC 2.3.1.1), encoded by WP_017309251.1 or WP_044453067.1.
- N-Acetyl-L-glutamate + ATP -> N-Acetyl-L-glutamyl 5-phosphate + ADP in the cytosol. Acetylglutamate kinase (EC 2.7.2.8), encoded by WP_017313433.1.
- N-Acetyl-L-glutamate 5-semialdehyde + Nicotinamide adenine dinucleotide phosphate + Phosphate <-> N-Acetyl-L-glutamyl 5-phosphate + H+ + Nicotinamide adenine dinucleotide phosphate - reduced in the cytosol. N-acetyl-g-glutamyl-phosphate reductase (EC 1.2.1.38), encoded by WP_017310073.1.
- N2-Acetyl-L-ornithine + 2-Oxoglutarate <-> N-Acetyl-L-glutamate 5-semialdehyde + L-Glutamate in the cytosol. Acetylornithine transaminase (EC 2.6.1.11), encoded by WP_017310864.1.
- N-Acetyl-L-glutamate 5-semialdehyde + H2O -> Acetate + L-Glutamate 5-semialdehyde in the cytosol. N-acetylornithine deacetylase, encoded by WP_044452430.1.
- L-Glutamate 5-semialdehyde -> 1-Pyrroline-5-carboxylate + H+ + H2O in the cytosol. L-glutamate 5-semialdehyde dehydratase (spontaneous), spontaneous (no gene).
- 1-Pyrroline-5-carboxylate + 2 H2O + Nicotinamide adenine dinucleotide -> L-Glutamate + H+ + Nicotinamide adenine dinucleotide - reduced in the cytosol. 1-pyrroline-5-carboxylate dehydrogenase (EC 1.5.1.12), encoded by WP_052508315.1.
- ATP + L-Glutamate -> ADP + L-Glutamate 5-phosphate in the cytosol. Glutamate 5-kinase (EC 2.7.2.11), no gene assigned.
- L-Glutamate 5-phosphate + H+ + Nicotinamide adenine dinucleotide phosphate - reduced -> L-Glutamate 5-semialdehyde + Nicotinamide adenine dinucleotide phosphate + Phosphate in the cytosol. Glutamate-5-semialdehyde dehydrogenase (EC 1.2.1.41), encoded by WP_044450934.1 or WP_044451831.1.
- L-Glutamate + 2-keto-4-methylthiobutyrate -> 2-Oxoglutarate + L-Methionine in the cytosol. 2-keto-4-methylthiobutyrate transamination (EC 2.6.1.5, 2.6.1.57), encoded by WP_072046914.1.
- 2-Oxoglutarate + N2-Succinyl-L-ornithine -> L-Glutamate + N2-Succinyl-L-glutamate 5-semialdehyde in the cytosol. Succinylornithine transaminase (EC 2.6.1.81), encoded by WP_044452428.1.
- H2O + Nicotinamide adenine dinucleotide + N2-Succinyl-L-glutamate 5-semialdehyde -> 2 H+ + Nicotinamide adenine dinucleotide - reduced + N2-Succinyl-L-glutamate in the cytosol. Succinylglutamic semialdehyde dehydrogenase (EC 1.2.1.71), no gene assigned.
- H2O + N2-Succinyl-L-glutamate -> L-Glutamate + Succinate in the cytosol. Succinylglutamate desuccinylase (EC 3.5.1.96), no gene assigned.
- 1-Pyrroline-5-carboxylate + 2 H+ + Nicotinamide adenine dinucleotide phosphate - reduced -> Nicotinamide adenine dinucleotide phosphate + L-Proline in the cytosol. Pyrroline-5-carboxylate reductase (EC 1.5.1.2), encoded by WP_017310194.1 or WP_072046988.1.
- Flavin adenine dinucleotide oxidized + L-Proline -> 1-Pyrroline-5-carboxylate + Flavin adenine dinucleotide reduced + H+ in the cytosol. Proline dehydrogenase (EC 1.5.99.8), encoded by WP_052508315.1.
- 1-Pyrroline-5-carboxylate + 2 H+ + Nicotinamide adenine dinucleotide - reduced -> Nicotinamide adenine dinucleotide + L-Proline in the cytosol. Pyrroline-5-carboxylate reductase(nadh) (EC 1.5.99.8), encoded by WP_017310194.1.
- H2O + Nicotinamide adenine dinucleotide phosphate + Succinic semialdehyde -> 2 H+ + Nicotinamide adenine dinucleotide phosphate - reduced + Succinate in the cytosol. Succinate-semialdehyde dehydrogenase (NADP) (EC 1.2.1.79), encoded by WP_044449805.1 or WP_044452352.1.
- S-Adenosylmethioninamine + Putrescine -> 5-Methylthioadenosine + H+ + Spermidine in the cytosol. Spermidine synthase (EC 2.5.1.16), no gene assigned.
- 5-Methylthioadenosine + H2O -> 5-Methylthio-D-ribose + Adenine in the cytosol. Methylthioadenosine nucleosidase (EC 3.2.2.9), encoded by WP_017312917.1.
- 5-Methylthio-D-ribose + ATP -> ADP + H+ + 5-Methylthio-5-deoxy-D-ribose 1-phosphate in the cytosol. 5-methylthioribose kinase (EC 2.7.1.100), no gene assigned.
- 5-Methylthio-5-deoxy-D-ribose 1-phosphate <-> 5-Methylthio-5-deoxy-D-ribulose 1-phosphate in the cytosol. 5-methylthioribose-1-phosphate isomerase (EC 5.3.1.23), encoded by WP_044447611.1.
- 5-Methylthio-5-deoxy-D-ribulose 1-phosphate -> H2O + 2,3-diketo-5-methylthio-1-phosphopentane in the cytosol. 5-Methylthio-5-deoxy-D-ribulose 1-phosphate dehydratase (EC 4.2.1.109), no gene assigned.
- 5-Methylthioadenosine + Phosphate -> Adenine + 5-Methylthio-5-deoxy-D-ribose 1-phosphate in the cytosol. 5  methylthioadenosine phosphorylase (EC 2.4.2.28), encoded by WP_017313626.1.
- L-Arginine + Succinyl-CoA -> Coenzyme A + H+ + N2-Succinyl-L-arginine in the cytosol. Arginine succinyltransferase (EC 2.3.1.109), encoded by WP_044452429.1.
- 2 H+ + 2 H2O + N2-Succinyl-L-arginine -> CO2 + 2 Ammonium + N2-Succinyl-L-ornithine in the cytosol. Succinylarginine dihydrolase (EC 3.5.3.23), encoded by WP_044452428.1.
- S-Adenosyl-L-methionine + H+ -> S-Adenosylmethioninamine + CO2 in the cytosol. Adenosylmethionine decarboxylase (EC 4.1.1.50), encoded by WP_044450618.1.
- 2 ATP + L-Glutamine + H2O + Bicarbonate -> 2 ADP + Carbamoyl phosphate + L-Glutamate + 2 H+ + Phosphate in the cytosol. Carbamoyl-phosphate synthase (glutamine-hydrolysing) (EC 6.3.5.5), encoded by WP_044450506.1 or (WP_044451712.1 and WP_044452454.1).

Subsystem: Arginine and proline metabolism